Pathway: Folate biosynthesis - Nostocoides sp. HKS02
KEGG pathway teh00790
Organism: Nostocoides sp. HKS02 (Prokaryotes > Bacteria > Actinomycetota > Nostocoides)
Genes are placed on KEGG's reference pathway by orthology. The organism may not use every step.
Class: Metabolism > Metabolism of cofactors and vitamins

[Molybdenum cofactor biosynthesis, GTP => molybdenum cofactor (module M00880, partly present)]
(1) GTP => (8S)-3',8-Cyclo-7,8-dihydroguanosine 5'-triphosphate. GTP + S-Adenosyl-L-methionine + Reduced acceptor <=> (8S)-3',8-Cyclo-7,8-dihydroguanosine 5'-triphosphate + 5'-Deoxyadenosine + L-Methionine + Acceptor (R09394, EC 4.1.99.22). Catalysed by GTP 3',8-cyclase: moaA (GKE56_04235).
(2) (8S)-3',8-Cyclo-7,8-dihydroguanosine 5'-triphosphate => Precursor Z. (8S)-3',8-Cyclo-7,8-dihydroguanosine 5'-triphosphate + H2O <=> Precursor Z + Diphosphate (R11372, EC 4.6.1.17). Catalysed by cyclic pyranopterin monophosphate synthase: moaC (GKE56_15635).
(3) Precursor Z => Molybdopterin. Precursor Z + 2 Thiocarboxy-[sulfur-carrier protein] <=> Molybdopterin + 2 Sulfur-carrier protein (R09395, EC 2.8.1.12). Catalysed by molybdopterin synthase catalytic subunit: GKE56_09575.
(4) Molybdopterin => Adenylated molybdopterin. Reaction R09726. No gene is listed for this step.
(5) Adenylated molybdopterin => Molybdoenzyme molybdenum cofactor. Adenylated molybdopterin + Molybdate <=> Molybdoenzyme molybdenum cofactor + AMP + H2O (R09735, EC 2.10.1.1). Catalysed by molybdopterin molybdotransferase: GKE56_15630.

[Further reactions]
* GTP => Formamidopyrimidine nucleoside triphosphate. GTP + H2O <=> Formamidopyrimidine nucleoside triphosphate (R00428, EC 3.5.4.16). Catalysed by GTP cyclohydrolase IA: folE (GKE56_11350).
* Formamidopyrimidine nucleoside triphosphate => 2,5-Diaminopyrimidine nucleoside triphosphate. Formamidopyrimidine nucleoside triphosphate + H2O <=> 2,5-Diaminopyrimidine nucleoside triphosphate + Formate (R05046, EC 3.5.4.16). Catalysed by GTP cyclohydrolase IA: folE.
* 2,5-Diaminopyrimidine nucleoside triphosphate <=> 2,5-Diamino-6-(5'-triphosphoryl-3',4'-trihydroxy-2'-oxopentyl)-amino-4-oxopyrimidine (R05048, EC 3.5.4.16). Catalysed by GTP cyclohydrolase IA: folE.
* 2,5-Diamino-6-(5'-triphosphoryl-3',4'-trihydroxy-2'-oxopentyl)-amino-4-oxopyrimidine => 7,8-Dihydroneopterin 3'-triphosphate. 7,8-Dihydroneopterin 3'-triphosphate + H2O <=> 2,5-Diamino-6-(5'-triphosphoryl-3',4'-trihydroxy-2'-oxopentyl)-amino-4-oxopyrimidine (R04639, EC 3.5.4.16). Catalysed by GTP cyclohydrolase IA: folE.
* 7,8-Dihydroneopterin => 6-(Hydroxymethyl)-7,8-dihydropterin. 7,8-Dihydroneopterin <=> Glycolaldehyde + 6-(Hydroxymethyl)-7,8-dihydropterin (R03504, EC 4.1.2.25). Catalysed by dihydroneopterin aldolase / 2-amino-4-hydroxy-6-hydroxymethyldihydropteridine diphosphokinase: folK (GKE56_11335).
* 6-(Hydroxymethyl)-7,8-dihydropterin => 6-Hydroxymethyl-7,8-dihydropterin diphosphate. ATP + 6-(Hydroxymethyl)-7,8-dihydropterin <=> AMP + 6-Hydroxymethyl-7,8-dihydropterin diphosphate (R03503, EC 2.7.6.3). Catalysed by dihydroneopterin aldolase / 2-amino-4-hydroxy-6-hydroxymethyldihydropteridine diphosphokinase: folK.
* 6-(Hydroxymethyl)-7,8-dihydropterin => Dihydropteroate. 6-(Hydroxymethyl)-7,8-dihydropterin + 4-Aminobenzoate <=> Dihydropteroate + H2O (R03066, EC 2.5.1.15). Catalysed by dihydropteroate synthase: folP (GKE56_11340), folP (GKE56_12245).
* 6-Hydroxymethyl-7,8-dihydropterin diphosphate => Dihydropteroate. 6-Hydroxymethyl-7,8-dihydropterin diphosphate + 4-Aminobenzoate <=> Diphosphate + Dihydropteroate (R03067, EC 2.5.1.15). Catalysed by dihydropteroate synthase: folP.
* Dihydropteroate => Dihydrofolate. ATP + Dihydropteroate + L-Glutamate <=> ADP + Orthophosphate + Dihydrofolate (R02237, EC 6.3.2.12, 6.3.2.17). Catalysed by dihydrofolate synthase / folylpolyglutamate synthase: GKE56_02250.
* GTP => 2,5-Diamino-6-(5-phospho-D-ribosylamino)pyrimidin-4(3H)-one. GTP + 4 H2O <=> Formate + 2,5-Diamino-6-(5-phospho-D-ribosylamino)pyrimidin-4(3H)-one + 2 Orthophosphate (R00425, EC 3.5.4.25). Catalysed by GTP cyclohydrolase II: ribA (GKE56_04395); 3,4-dihydroxy 2-butanone 4-phosphate synthase / GTP cyclohydrolase II: ribB (GKE56_03560).
* Tetrahydrofolate <=> THF-L-glutamate. ATP + Tetrahydrofolate + L-Glutamate <=> ADP + Orthophosphate + THF-L-glutamate (R00942, EC 6.3.2.17). Catalysed by dihydrofolate synthase / folylpolyglutamate synthase: GKE56_02250.
* 4a-Hydroxytetrahydrobiopterin => Dihydrobiopterin. 4a-Hydroxytetrahydrobiopterin <=> Dihydrobiopterin + H2O (R04734, EC 4.2.1.96). Catalysed by 4a-hydroxytetrahydrobiopterin dehydratase: GKE56_10090.
* Molybdoenzyme molybdenum cofactor => Guanylyl molybdenum cofactor. Molybdoenzyme molybdenum cofactor + GTP <=> Guanylyl molybdenum cofactor + Diphosphate (R11581, EC 2.7.7.77). Catalysed by molybdenum cofactor guanylyltransferase: GKE56_13470.
* Chorismate => 4-Amino-4-deoxychorismate. Chorismate + L-Glutamine <=> 4-Amino-4-deoxychorismate + L-Glutamate (R01716, EC 2.6.1.85). Catalysed by para-aminobenzoate synthetase component II: GKE56_12865; para-aminobenzoate synthetase component I: GKE56_05315.
* THF-polyglutamate <=> THF-polyglutamate. ATP + THF-polyglutamate(n) + L-Glutamate <=> ADP + Orthophosphate + THF-polyglutamate(n+1) (R04241, EC 6.3.2.17). Catalysed by dihydrofolate synthase / folylpolyglutamate synthase: GKE56_02250.

[Compounds on the reference map, across all species]
GTP; Tetrahydrofolate; 5-Phospho-alpha-D-ribose 1-diphosphate; 4-Hydroxybenzoate; Chorismate; Glycolaldehyde; Dihydrobiopterin; Tetrahydrobiopterin; Dihydrofolate; Folate; 4-Aminobenzoate; Sepiapterin; Dihydropteroate; 5,6,7,8-Tetrahydromethanopterin; 6-(Hydroxymethyl)-7,8-dihydropterin; 2,5-Diamino-6-(5-phospho-D-ribosylamino)pyrimidin-4(3H)-one; Pyrimidodiazepine; 7,8-Dihydrobiopterin; THF-polyglutamate; 6-Pyruvoyltetrahydropterin; 6-Lactoyl-5,6,7,8-tetrahydropterin; 6-Hydroxymethyl-7,8-dihydropterin diphosphate; 7,8-Dihydroneopterin; 7,8-Dihydroneopterin 3'-triphosphate; Formamidopyrimidine nucleoside triphosphate; 2,5-Diaminopyrimidine nucleoside triphosphate; Molybdopterin; Dihydroneopterin phosphate; Neopterin; 7,8-Dihydromethanopterin; 2,5-Diamino-6-(5'-triphosphoryl-3',4'-trihydroxy-2'-oxopentyl)-amino-4-oxopyrimidine; Biopterin; THF-L-glutamate; 4-Amino-4-deoxychorismate; 4a-Hydroxytetrahydrobiopterin; 7-Cyano-7-carbaguanine; 7-Aminomethyl-7-carbaguanine; Molybdoenzyme molybdenum cofactor; Precursor Z; Tetrahydrosarcinapterin; Adenylated molybdopterin; Guanylyl molybdenum cofactor; 6-Carboxy-5,6,7,8-tetrahydropterin; 7-Carboxy-7-carbaguanine; L-threo-Tetrahydrobiopterin; 4-(beta-D-Ribofuranosyl)aniline 5'-phosphate; N-[(7,8-Dihydropterin-6-yl)methyl]-4-(beta-D-ribofuranosyl)aniline 5'-phosphate; 7,8-Dihydroneopterin 2'-phosphate; 7,8-Dihydroneopterin 2',3'-cyclic phosphate; 5,6,7,8-Tetrahydromonapterin; 7,8-Dihydromonapterin; 7,8-Dihydroxanthopterin; 7,8-Dihydromonapterin 3'-triphosphate; 4-(beta-D-Ribofuranosyl)phenol 5'-phosphate; (8S)-3',8-Cyclo-7,8-dihydroguanosine 5'-triphosphate; Cytidylyl molybdenum cofactor; Thio-molybdenum cofactor; 6-(1'-Hydroxy-2'-oxopropyl)-tetrahydropterin

[Related pathways]
* Purine metabolism; Benzoate degradation; Phenylalanine, tyrosine and tryptophan biosynthesis; One carbon pool by folate; Methane metabolism
